Organism: Hymenobacter metallicola. Proteins placed by automatic annotation (unreviewed entries).

Sub-pathway: UDP from UMP (UMPK route)
Step 1 of 1: UMP kinase (EC 2.7.4.22). Genes: pyrH (E5K02_12300, A0A4Z0QDU3)
  UMP + ATP = UDP + ADP [RHEA:24400]

Sub-pathway: CTP from UDP
Step 2 of 2: CTP synthase (glutamine hydrolyzing) (EC 6.3.4.2). Genes: pyrG (E5K02_22260, A0A4Z0PZ84)
  UTP + L-glutamine + ATP + H2O = CTP + L-glutamate + ADP + phosphate + 2 H(+) [RHEA:26426]
  UTP + NH4(+) + ATP = CTP + ADP + phosphate + 2 H(+) [RHEA:16597]
  L-glutamine + H2O = L-glutamate + NH4(+) [RHEA:15889]

Pathway: CTP biosynthesis via de novo pathway (pyrimidine metabolism) in Hymenobacter metallicola.
